Organism: Neobacillus piezotolerans. Proteins placed by automatic annotation (unreviewed entries).

Sub-pathway: nicotinate D-ribonucleotide from nicotinate
Step 1 of 1: nicotinate phosphoribosyltransferase (EC 6.3.4.21). Genes: DRW41_11220 (A0A3D8GQ54)
  5-phospho-alpha-D-ribose 1-diphosphate + nicotinate + ATP + H2O = nicotinate beta-D-ribonucleotide + ADP + phosphate + diphosphate [RHEA:36163]

Sub-pathway: deamido-NAD(+) from nicotinate D-ribonucleotide
Step 1 of 1: nicotinate-nucleotide adenylyltransferase (EC 2.7.7.18). Genes: nadD (DRW41_18540, A0A3D8GLW1)
  nicotinate beta-D-ribonucleotide + ATP + H(+) = deamido-NAD(+) + diphosphate [RHEA:22860]

Sub-pathway: NAD(+) from deamido-NAD(+) (ammonia route)
Step 1 of 1: NAD(+) synthase (EC 6.3.1.5). Genes: nadE (DRW41_08020, A0A3D8GTH4)
  deamido-NAD(+) + NH4(+) + ATP = AMP + diphosphate + NAD(+) + H(+) [RHEA:21188]

Sub-pathway: quinolinate from L-kynurenine
Step 2 of 3: kynureninase (EC 3.7.1.3). Genes: kynU (DRW41_01060, A0A3D8GVF7)
  3-hydroxy-L-kynurenine + H2O = 3-hydroxyanthranilate + L-alanine + H(+) [RHEA:25143]
  L-kynurenine + H2O = anthranilate + L-alanine + H(+) [RHEA:16813]

Pathway: NAD(+) biosynthesis (cofactor biosynthesis) in Neobacillus piezotolerans.
